One subsystem of EMBL GEMs Legionella norrlandica LEGN, a genome-scale metabolic model of Legionella norrlandica LEGN: 16 reactions and 6 genes.
The model file names no subsystems; reactions are grouped by the subsystem or pathway that their identifiers have in BiGG, VMH, KEGG or MetaCyc, so a group may be only a fragment of its pathway.

1. Lysine oxygenase, EC 1.13.12.2
   L-Lysine + O2 => CO2 + H+ + H2O + 5-Aminopentanamide  (cytosol)

2. APENTAMAH, EC 3.5.1.30
   H2O + 5-Aminopentanamide => 5-Aminopentanoate + Ammonia  (cytosol)

3. 5-aminopentanoate:2-oxoglutarate aminotransferase, EC 2.6.1.48
   2-Oxoglutarate + 5-Aminopentanoate <=> L-Glutamate + 5-Oxopentanoate  (cytosol)

4. 2 aminoadipate transaminase, EC 2.6.1.39
   L-Glutamate + 2 Oxoadipate <=> 2-Oxoglutarate + L 2 Aminoadipate  (cytosol)

5. D Lysine2 oxoglutarate aminotransferase
   2-Oxoglutarate + D-Lysine <=> D-Glutamate + 6-Amino-2-oxohexanoate  (cytosol)

6. PPD2CSPp spontaneous cyclization reaction
   6-Amino-2-oxohexanoate <=> H2O + Delta1-Piperideine-2-carboxylate  (cytosol)

7. L PipecolateNADP 2 oxidoreductase, EC 1.5.1.21
   H+ + NADPH + Delta1-Piperideine-2-carboxylate => NADP+ + L-Pipecolate  (cytosol)

8. L Pipecolateoxygen 1 6 oxidoreductase, EC 1.5.3.7
   O2 + L-Pipecolate => H+ + Hydrogen peroxide + 2,3,4,5-Tetrahydropyridine-2-carboxylate  (cytosol)

9. AAPSAS, EC 1.2.1.31, 1.4.1.18
   H+ + H2O + 2,3,4,5-Tetrahydropyridine-2-carboxylate <=> L 2 Aminoadipate 6 semialdehyde  (cytosol)

10. L-aminoadipate-semialdehyde dehydrogenase (NADH), EC 1.2.1.31
   H2O + NAD+ + L 2 Aminoadipate 6 semialdehyde => 2 H+ + NADH + L 2 Aminoadipate  (cytosol)

11. Glutarate-semialdehyde:NAD+ oxidoreductase, EC 1.2.1.20
   H2O + NAD+ + 5-Oxopentanoate => 2 H+ + NADH + Glutarate  (cytosol)
   Genes: WP_035886557.1 or WP_035890875.1

12. Glutaryl-CoA synthetase, EC 6.2.1.6
   ATP + CoA + Glutarate => ADP + Phosphate + Glutaryl-CoA  (cytosol)
   Genes: WP_035891231.1

13. Glutaryl-CoA dehydrogenase (citosol), EC 1.3.99.7
   FAD + H+ + Glutaryl-CoA => Crotonoyl-CoA + CO2 + FADH2  (cytosol)
   Genes: WP_035886933.1

14. Lysine racemase, EC 5.1.1.9
   L-Lysine <=> D-Lysine  (cytosol)

15. 2 Oxoadipatelipoamde 2 oxidoreductase decarboxylating and acceptor succinylating, EC 1.2.4.2
   H+ + 2 Oxoadipate + Lipoamide => CO2 + S-Glutaryldihydrolipoamide  (cytosol)
   Genes: WP_035891233.1

16. Glutaryl CoAdihydrolipoamide S succinyltransferase, EC 2.3.1.61
   CoA + S-Glutaryldihydrolipoamide => Dihydrolipoamide + Glutaryl-CoA  (cytosol)
   Genes: WP_035891234.1

Genes: WP_035891231.1, WP_035891234.1, WP_035886933.1, WP_035891233.1, WP_035886557.1, WP_035890875.1

Subsystem: Lysine metabolism